Organism: Cohnella faecalis. Proteins placed by automatic annotation (unreviewed entries).

Other members. Genes: D3H35_01525 (A0A398CXB8)

Pathway: methylamine degradation (one-carbon metabolism) in Cohnella faecalis.
